Organism: Malus domestica
Source: MapMan bin assignment (PLAZA 5.0)

TNL-mediated (187):
MD00G1011700, MD00G1020700, MD00G1026000, MD00G1027000, MD00G1028200, MD00G1053700, MD00G1126000, MD01G1188900, MD01G1189200, MD01G1189500, MD01G1190900, MD01G1191000, MD01G1191400, MD02G1026100, MD02G1028400, MD02G1031900, MD02G1038400, MD02G1041300, MD02G1041700, MD02G1042000, MD02G1044300, MD02G1045300, MD02G1050400, MD02G1052800, MD02G1053100,
MD02G1053600, MD02G1056000, MD02G1063200, MD02G1063800, MD02G1097800, MD02G1098100, MD02G1099000, MD02G1100900, MD02G1101800, MD02G1109200, MD02G1109700, MD02G1111800, MD02G1115200, MD02G1115300, MD02G1115400, MD02G1115500, MD02G1164300, MD02G1164700, MD02G1164800, MD02G1165300, MD02G1165400, MD02G1165500, MD02G1165600, MD02G1166100, MD02G1166300,
MD02G1260400, MD02G1264800, MD02G1278900, MD02G1302100, MD02G1306600, MD02G1306700, MD02G1306900, MD02G1307200, MD04G1011700, MD04G1035600, MD04G1036000, MD04G1036400, MD04G1200400, MD05G1006800, MD05G1007000, MD05G1018900, MD05G1020000, MD05G1022400, MD05G1022800, MD05G1028800, MD05G1100200, MD05G1125400, MD05G1126000, MD05G1131900, MD05G1137400,
MD05G1137900, MD05G1138500, MD05G1140000, MD05G1140200, MD05G1145200, MD05G1146600, MD05G1147600, MD05G1148300, MD05G1150200, MD05G1151200, MD05G1152200, MD05G1315600, MD05G1316000, MD05G1317200, MD07G1015200, MD07G1073500, MD07G1079200, MD07G1079300, MD07G1101400, MD07G1102200, MD07G1102600, MD07G1102800, MD07G1112300, MD07G1238100, MD07G1242100,
MD07G1244700, MD07G1260000, MD07G1261600, MD08G1018200, MD08G1019000, MD08G1019300, MD08G1019900, MD08G1020700, MD08G1041800, MD08G1042400, MD08G1042500, MD08G1084900, MD08G1175900, MD08G1176000, MD08G1203600, MD09G1024200, MD09G1039600, MD09G1186800, MD10G1006400, MD10G1006800, MD10G1006900, MD10G1007300, MD10G1015300, MD10G1018500, MD10G1018900,
MD10G1019200, MD10G1020900, MD10G1021000, MD10G1034400, MD10G1035000, MD10G1038700, MD10G1039000, MD10G1039200, MD10G1039800, MD10G1040800, MD10G1072400, MD10G1135300, MD10G1135800, MD10G1136100, MD10G1136600, MD10G1137700, MD10G1140900, MD10G1232400, MD12G1010100, MD12G1074900, MD12G1125200, MD12G1193200, MD12G1248800, MD14G1049300, MD15G1103600,
MD15G1103700, MD15G1104000, MD15G1179600, MD15G1263200, MD15G1277200, MD15G1277400, MD15G1277700, MD15G1278000, MD15G1278100, MD15G1278400, MD15G1278600, MD15G1374900, MD15G1375100, MD15G1376300, MD15G1377300, MD15G1377400, MD15G1432400, MD15G1432500, MD15G1432600, MD15G1432700, MD16G1068300, MD16G1082200, MD16G1082600, MD16G1082700, MD16G1140700,
MD17G1023900, MD17G1024100, MD17G1024700, MD17G1025900, MD17G1072500, MD17G1192900, MD17G1274200, MD17G1274900, MD17G1275400, MD17G1275900, MD17G1276600, MD17G1277700

RIN4-RPM1 immune signalling (21):
MD02G1091900, MD09G1181400, MD06G1153100, MD06G1153700, MD06G1156900, MD17G1277800, MD06G1153200, MD00G1206000, MD15G1218000, MD06G1154600, MD00G1207600, MD06G1156200, MD06G1155800, MD05G1058200, MD06G1154100, MD06G1152400, MD06G1152800, MD05G1172400, MD10G1003800, MD00G1070400, MD10G1160600

Regulatory protein (4):
MD03G1210900, MD03G1211000, MD03G1211100, MD11G1225800

EDS1-PAD4/SAG101 signalling heterodimers (13):
MD06G1182600, MD06G1182800, MD09G1038500, MD09G1038700, MD09G1039000, MD09G1039700, MD09G1039800, MD14G1188600, MD14G1188700, MD15G1136300, MD17G1039600, MD17G1039700, MD17G1039800

Co-regulatory protein (2):
MD07G1259600, MD01G1187300

Suppressor protein (1):
MD05G1356600

MapMan bin: External stimuli response > pathogen > effector-triggered immunity (ETI) network
Identifier: 26.9.2
Parent bin: External stimuli response > pathogen
Child terms with annotated genes: External stimuli response > pathogen > effector-triggered immunity (ETI) network > TNL-mediated effector-triggered immunity (187); External stimuli response > pathogen > effector-triggered immunity (ETI) network > RIN4-RPM1 immune signalling (21); External stimuli response > pathogen > effector-triggered immunity (ETI) network > regulatory protein (NDR1) (4); External stimuli response > pathogen > effector-triggered immunity (ETI) network > EDS1-PAD4/SAG101 signalling heterodimers (13); External stimuli response > pathogen > effector-triggered immunity (ETI) network > co-regulatory protein (RAR1) (2); External stimuli response > pathogen > effector-triggered immunity (ETI) network > immunity suppressor protein (SOBER/TIPSY) (1)
